MapMan bin: Chromatin organisation > nucleosome remodeling > ISWI chromatin remodeling complexes > ISWI-CDM complex
Species: Oryza sativa Japonica Group
Database: MapMan bin assignment (MapMan store resource 541)
Identifier: 12.4.2.2
Parent bin: Chromatin organisation > nucleosome remodeling > ISWI chromatin remodeling complexes
Child terms with annotated genes: Chromatin organisation > nucleosome remodeling > ISWI chromatin remodeling complexes > ISWI-CDM complex > component DDP (2); Chromatin organisation > nucleosome remodeling > ISWI chromatin remodeling complexes > ISWI-CDM complex > component MSI3 (1)

Chromatin organisation > nucleosome remodeling > ISWI chromatin remodeling complexes > ISWI-CDM complex > component DDP (2):
- LOC4344183 (DDT domain-containing protein PTM)
- LOC4349776 (DDT domain-containing protein PTM)

Chromatin organisation > nucleosome remodeling > ISWI chromatin remodeling complexes > ISWI-CDM complex > component MSI3 (1):
- LOC4347727 (WD-40 repeat-containing protein MSI3)
